Chromatin organisation > post-translational histone modification > PRC1 bifunctional histone ubiquitination and methylation reader complex > core components > modification reader component LHP1
Populus trichocarpa, MapMan bin assignment (PLAZA 5.0)

Identifier: 12.3.6.1.4
Parent bin: Chromatin organisation > post-translational histone modification > PRC1 bifunctional histone ubiquitination and methylation reader complex > core components

Genes assigned to this bin (2):
- LOC7459206 (chromo domain-containing protein LHP1)
- LOC7493863 (chromo domain-containing protein LHP1)
